Lipoprotein biosynthesis (N-acyl transfer) in Mariniblastus fucicola

Class: Protein modification. Proteins placed by automatic annotation (unreviewed entries).

Member: apolipoprotein N-acyltransferase (EC 2.3.1.269). Genes: lnt (MFFC18_10130, A0A5B9P6J0)
  N-terminal S-1,2-diacyl-sn-glyceryl-L-cysteinyl-[lipoprotein] + a glycerophospholipid = N-acyl-S-1,2-diacyl-sn-glyceryl-L-cysteinyl-[lipoprotein] + a 2-acyl-sn-glycero-3-phospholipid + H(+) [RHEA:48228]
